L-serine biosynthesis in Thermoleophilum album

Class: Amino-acid biosynthesis. Proteins placed by automatic annotation (unreviewed entries).

Sub-pathway: L-serine from 3-phospho-D-glycerate
Step 1 of 3: phosphoglycerate dehydrogenase (EC 1.1.1.95); 2-oxoglutarate reductase (EC 1.1.1.399). Genes: SAMN02745716_1769 (A0A1H6FX72)
  (2R)-3-phosphoglycerate + NAD(+) = 3-phosphooxypyruvate + NADH + H(+) [RHEA:12641]
  (R)-2-hydroxyglutarate + NAD(+) = 2-oxoglutarate + NADH + H(+) [RHEA:49612]
